Organism: Nocardioides antri. Proteins placed by automatic annotation (unreviewed entries).

Other members. Genes: efp (F0U47_19330, A0A5B1LWN8)

Pathway: polypeptide chain elongation (protein biosynthesis) in Nocardioides antri.
